# Protein modification > phosphorylation > protein serine/threonine phosphatase superfamily > PPP Fe-Zn-dependent phosphatase families > PP5-class phosphatase

Organism: Lupinus albus
Source: MapMan bin assignment (PLAZA 5.0)

Genes assigned to this bin (3):
- Lalb_Chr10g0106801
- Lalb_Chr17g0348361
- Lalb_Chr20g0114141

Identifier: 18.4.25.1.4
Parent bin: Protein modification > phosphorylation > protein serine/threonine phosphatase superfamily > PPP Fe-Zn-dependent phosphatase families
